Autophagy - other - Atta cephalotes (leaf cutting ant)
KEGG pathway acep04136
Organism: Atta cephalotes (leaf cutting ant) (Eukaryotes > Animals > Insects > Hymenoptera)
Projected from a reference pathway through KEGG orthologs, so not all of it need apply to this organism.
Class: Cellular Processes > Transport and catabolism

Autophagy is a degradative pathway for the removal of cytoplasmic materials in eukaryotic cells, and is characterized by the formation of a double-membrane structure called the autophagosome, either in a housekeeping capacity or during stress and senescence. The process of autophagy could be divided into several stages: induction, vesicle nucleation, elongation and closure, and fusion and digestion. Most essential autophagic machineries are conserved throughout eukaryotes (see map04140 for animals and map04138 for fungi). This map is for other eukaryotes including plants and protists, where autophagy related genes (ATGs) play similar roles in the life cycle. However, autophagy has been relatively less studied in lower eukaryotes.

Interactions and regulation (reference wiring, genes placed by orthology):
Key: -> activation, -| inhibition, => induced expression, =| repressed expression, --- binding, -+- dissociation, ..> indirect effect, -/- lost interaction, ... state change.
raptor --- Tor
Tor --- Lst8
the complex of raptor + Tor + Lst8 -| the complex of Atg1 + Atg13 + Atg101 (phosphorylation)
the complex of raptor + Tor + Lst8 -> Tap42
Atg1 -> Atg13
Atg13 --- Atg101
Pi3K59F -> 1-Phosphatidyl-D-myo-inositol (phosphorylation)
Atg10 -> Atg12
Atg5 --- Atg12
105627650 [ATG16L1]/105627652 [ATG16L1] --- the complex of Atg12 + Atg5
the complex of 105627650 [ATG16L1]/105627652 [ATG16L1] + Atg12 + Atg5 -> Atg8a (indirect effect)
the complex of 105627650 [ATG16L1]/105627652 [ATG16L1] + Atg12 + Atg5 -> Atg3
Atg3 -> Atg8a
Atg4a/Atg4b -> Atg8a
Atg4a/Atg4b -| the complex of Atg8a + Phosphatidylethanolamine
Atg7 -> Atg12; Atg8a

Genes:
raptor (105622426): regulatory-associated protein of mTOR [K07204]
Tor (105624966): serine/threonine-protein kinase mTOR [K07203; EC 2.7.11.1]
Lst8 (105627419): target of rapamycin complex subunit lst8 [K08266]
Atg1 (105619240): serine/threonine-protein kinase ULK2 [K08269; EC 2.7.11.1]
Atg13 (105624540): autophagy-related protein 13 [K08331]
Atg101 (105620430): autophagy-related protein 101 [K19730]
Tap42 (105622934): immunoglobulin-binding protein 1 [K17606]
Atg9 (105623418): autophagy-related protein 9A [K17907]
Atg2 (105620554): autophagy-related protein 2 homolog B [K17906]
Atg18a (105627563): WD repeat domain phosphoinositide-interacting protein 2 [K17908]
Atg6 (105618180): beclin-1-like protein [K08334]
Pi3K59F (105624623): phosphatidylinositol 3-kinase catalytic subunit type 3 [K00914; EC 2.7.1.137]
Vps15 (105619662): phosphoinositide 3-kinase regulatory subunit 4 [K08333; EC 2.7.11.1]
Atg12 (105627483): autophagy protein 12-like [K08336]
Atg5 (105624418): autophagy protein 5 [K08339]
105627650: autophagy-related protein 16-1-like [K17890]
105627652: autophagy-related protein 16-1-like [K17890]
Atg7 (105624463): ubiquitin-like modifier-activating enzyme atg7 [K08337]
Atg10 (105621146): ubiquitin-like-conjugating enzyme ATG10 [K17888]
Atg3 (105619315): ubiquitin-like-conjugating enzyme ATG3 [K08343]
Atg8a (105627469): gamma-aminobutyric acid receptor-associated protein [K08341]
Atg4a (105623801): cysteine protease ATG4B [K08342; EC 3.4.22.-]
Atg4b (105623640): cysteine protease ATG4D [K08342; EC 3.4.22.-]
